1-deoxy-D-xylulose 5-phosphate biosynthesis in Anaerohalosphaera lusitana

Class: Metabolic intermediate biosynthesis. Proteins placed by automatic annotation (unreviewed entries).

Sub-pathway: 1-deoxy-D-xylulose 5-phosphate from D-glyceraldehyde 3-phosphate and pyruvate
Step 1 of 1: 1-deoxy-D-xylulose-5-phosphate synthase (EC 2.2.1.7). Genes: dxs (STSP2_00145, A0A1U9NGW5)
  D-glyceraldehyde 3-phosphate + pyruvate + H(+) = 1-deoxy-D-xylulose 5-phosphate + CO2 [RHEA:12605]
